Biotin biosynthesis in Amycolatopsis albispora

Class: Cofactor biosynthesis. Proteins placed by automatic annotation (unreviewed entries).

Sub-pathway: 7,8-diaminononanoate from 8-amino-7-oxononanoate (SAM route)
Step 1 of 1: adenosylmethionine--8-amino-7-oxononanoate transaminase (EC 2.6.1.62). Genes: bioA (A4R43_17605, A0A344L7U1)
  (8S)-8-amino-7-oxononanoate + S-adenosyl-L-methionine = S-adenosyl-4-methylsulfanyl-2-oxobutanoate + (7R,8S)-7,8-diammoniononanoate [RHEA:16861]

Sub-pathway: biotin from 7,8-diaminononanoate
Step 1 of 2: dethiobiotin synthase (EC 6.3.3.3). Genes: bioD (A4R43_17595, A0A344LKK8)
  (7R,8S)-7,8-diammoniononanoate + CO2 + ATP = (4R,5S)-dethiobiotin + ADP + phosphate + 3 H(+) [RHEA:15805]
Step 2 of 2: biotin synthase (EC 2.8.1.6). Genes: bioB (A4R43_17590, A0A344L7T9)
  (4R,5S)-dethiobiotin + (sulfur carrier)-SH + 2 reduced [2Fe-2S]-[ferredoxin] + 2 S-adenosyl-L-methionine = (sulfur carrier)-H + biotin + 2 5'-deoxyadenosine + 2 L-methionine + 2 oxidized [2Fe-2S]-[ferredoxin] [RHEA:22060]

Not placed at a step:
Other members. Genes: A4R43_24800 (A0A344LB94)
